Lysine metabolism in Lutibacter oricola DSM 24956
Subsystem of EMBL GEMs Lutibacter oricola DSM 24956, a genome-scale metabolic model of Lutibacter oricola DSM 24956. It holds 16 reactions and 9 genes.
The model file names no subsystems; reactions are grouped by the subsystem or pathway that their identifiers have in BiGG, VMH, KEGG or MetaCyc, so a group may be only a fragment of its pathway.

1. Lysine oxygenase, EC 1.13.12.2
   L-Lysine + O2 → CO2 + H+ + H2O + 5-Aminopentanamide  (cytosol)

2. APENTAMAH, EC 3.5.1.30
   H2O + 5-Aminopentanamide → 5-Aminopentanoate + Ammonia  (cytosol)
   Genes: WP_090125997.1

3. 5-aminopentanoate:2-oxoglutarate aminotransferase, EC 2.6.1.48
   2-Oxoglutarate + 5-Aminopentanoate ⇌ L-Glutamate + 5-Oxopentanoate  (cytosol)

4. 2 aminoadipate transaminase, EC 2.6.1.39
   L-Glutamate + 2 Oxoadipate ⇌ 2-Oxoglutarate + L 2 Aminoadipate  (cytosol)

5. D Lysine2 oxoglutarate aminotransferase
   2-Oxoglutarate + D-Lysine ⇌ D-Glutamate + 6-Amino-2-oxohexanoate  (cytosol)

6. PPD2CSPp spontaneous cyclization reaction
   6-Amino-2-oxohexanoate ⇌ H2O + Delta1-Piperideine-2-carboxylate  (cytosol)

7. L PipecolateNADP 2 oxidoreductase, EC 1.5.1.21
   H+ + NADPH + Delta1-Piperideine-2-carboxylate → NADP+ + L-Pipecolate  (cytosol)

8. L Pipecolateoxygen 1 6 oxidoreductase, EC 1.5.3.7
   O2 + L-Pipecolate → H+ + Hydrogen peroxide + 2,3,4,5-Tetrahydropyridine-2-carboxylate  (cytosol)

9. AAPSAS, EC 1.2.1.31, 1.4.1.18
   H+ + H2O + 2,3,4,5-Tetrahydropyridine-2-carboxylate ⇌ L 2 Aminoadipate 6 semialdehyde  (cytosol)

10. L-aminoadipate-semialdehyde dehydrogenase (NADH), EC 1.2.1.31
   H2O + NAD+ + L 2 Aminoadipate 6 semialdehyde → 2 H+ + NADH + L 2 Aminoadipate  (cytosol)
   Genes: WP_090118785.1

11. Glutarate-semialdehyde:NAD+ oxidoreductase, EC 1.2.1.20
   H2O + NAD+ + 5-Oxopentanoate → 2 H+ + NADH + Glutarate  (cytosol)
   Genes: WP_090121583.1 or WP_090122677.1 or WP_090123426.1

12. Glutaryl-CoA synthetase, EC 6.2.1.6
   ATP + CoA + Glutarate → ADP + Phosphate + Glutaryl-CoA  (cytosol)
   Genes: WP_090121723.1

13. Glutaryl-CoA dehydrogenase (citosol), EC 1.3.99.7
   FAD + H+ + Glutaryl-CoA → Crotonoyl-CoA + CO2 + FADH2  (cytosol)
   Genes: WP_090124263.1

14. Lysine racemase, EC 5.1.1.9
   L-Lysine ⇌ D-Lysine  (cytosol)

15. 2 Oxoadipatelipoamde 2 oxidoreductase decarboxylating and acceptor succinylating, EC 1.2.4.2
   H+ + 2 Oxoadipate + Lipoamide → CO2 + S-Glutaryldihydrolipoamide  (cytosol)
   Genes: WP_090126165.1

16. Glutaryl CoAdihydrolipoamide S succinyltransferase, EC 2.3.1.61
   CoA + S-Glutaryldihydrolipoamide → Dihydrolipoamide + Glutaryl-CoA  (cytosol)
   Genes: WP_090126169.1

Genes: WP_090118785.1, WP_090125997.1, WP_090121723.1, WP_090126169.1, WP_090124263.1, WP_090126165.1, WP_090121583.1, WP_090122677.1, WP_090123426.1